A KEGG organism pathway
Organism: Prionailurus bengalensis (leopard cat) (Eukaryotes > Animals > Mammals > Carnivora)
The steps and any description are KEGG's general ones. This genome's genes are matched to them by orthology.

Interactions and regulation (reference wiring, genes placed by orthology):
* APOC2 activates LPL.
* ABCA1 binds APOA1.
* APOA1 activates LCAT.
* APOC1/122479896 [APOC1] activates LCAT.
* APOH activates LPL.
* ANGPTL8 activates ANGPTL3/ANGPTL4.
* ANGPTL3/ANGPTL4 inhibits LPL.
* APOA1 binds ABCA1.
* APOB binds SORT1 and LDLR.
* LDLRAP1 binds LDLR.
* APOE binds LRP1/LRP2.
* LRPAP1 inhibits LRP1/LRP2.
* MYLIP ubiquitinates LDLR.
* NPC1 binds OSBPL5.
* VDAC1 group (VDAC1, VDAC2, VDAC3, 122490092 [VDAC3]) binds TSPO/TSPO2.
* TSPO/TSPO2 binds VDAC1 group.
* VDAC1 group binds STAR.
* SORT1 binds APOB.

Genes:
* 122481780: sterol 26-hydroxylase, mitochondrial isoform X1 [K00488; EC 1.14.15.15]
* 122495434: cytochrome P450 7A1 [K00489; EC 1.14.14.23]
* SOAT2 (122473464): sterol O-acyltransferase 2 isoform X1 [K00637; EC 2.3.1.26]
* SOAT1 (122476340): sterol O-acyltransferase 1 [K00637; EC 2.3.1.26]
* LCAT (122495124): phosphatidylcholine-sterol acyltransferase [K00650; EC 2.3.1.43]
* LIPA (122492670): lysosomal acid lipase/cholesteryl ester hydrolase isoform X1 [K01052; EC 3.1.1.13]
* LPL (122472697): lipoprotein lipase isoform X1 [K01059; EC 3.1.1.34]
* APOE (122493909): apolipoprotein E [K04524]
* LRP1 (122473801): prolow-density lipoprotein receptor-related protein 1 isoform X1 [K04550]
* ABCA1 (122474526): ATP-binding cassette, subfamily A (ABC1), member 1 [K05641]
* ABCB11 (122481421): ATP-binding cassette, subfamily B (MDR/TAP), member 11 [K05664]
* ABCG5 (122496780): ATP-binding cassette, subfamily G (WHITE), member 5 (sterolin 1) [K05683]
* ABCG8 (122496781): ATP-binding cassette, subfamily G (WHITE), member 8 (sterolin 2) [K05684]
* TSPO (122472866): translocator protein [K05770]
* TSPO2 (122490611): translocator protein [K05770]
* VDAC1 (122487389): voltage-dependent anion channel protein 1 [K05862]
* VAPA (122470556): vesicle-associated membrane protein-associated protein A isoform X1 [K06096]
* 122489709: vesicle-associated membrane protein-associated protein A [K06096]
* LRP2 (122481423): low-density lipoprotein receptor-related protein 2 isoform X1 [K06233]
* CD36 (122487819): platelet glycoprotein 4 [K06259]
* APOA1 (122482999): apolipoprotein A-I [K08757]
* APOA2 (122476201): apolipoprotein A-II [K08758]
* APOC3 (122482997): apolipoprotein C-III [K08759]
* APOA4 (122482996): apolipoprotein A-IV [K08760]
* PLTP (122467330): phospholipid transfer protein [K08761]
* ANGPTL4 (122486816): angiopoietin-like 4 [K08767]
* MYLIP (122489212): E3 ubiquitin-protein ligase MYLIP isoform X1 [K10637; EC 2.3.2.27]
* VAPB (122467224): vesicle-associated membrane protein-associated protein B/C [K10707]
* NPC1 (122470642): Niemann-Pick C1 protein [K12385]
* SORT1 (122480886): sortilin [K12388]
* LDLR (122486884): low-density lipoprotein receptor isoform X1 [K12473]
* LDLRAP1 (122480096): low density lipoprotein receptor adapter protein 1 isoform X1 [K12474]
* NPC2 (122469324): Niemann-Pick C2 protein [K13443]
* SCARB1 (122470134): scavenger receptor class B member 1 isoform X1 [K13885]
* NCEH1 (122491726): neutral cholesterol ester hydrolase 1 [K14349; EC 3.1.1.-]
* APOB (122497410): apolipoprotein B-100 [K14462]
* VDAC2 (122493482): voltage-dependent anion channel protein 2 [K15040]
* VDAC3 (122472978): voltage-dependent anion channel protein 3 [K15041]
* 122490092: voltage-dependent anion channel protein 3 [K15041]
* STAR (122473586): steroidogenic acute regulatory protein, mitochondrial [K16931]
* APOH (122485804): beta-2-glycoprotein 1 [K17305]
* OSBPL5 (122484110): oxysterol-binding protein-related protein 5 isoform X1 [K20464]
* LIPC (122468585): hepatic triacylglycerol lipase [K22283; EC 3.1.1.3]
* LIPG (122470760): endothelial lipase isoform X1 [K22284; EC 3.1.1.3]
* 122479896: apolipoprotein C-I [K22286]
* APOC1 (122493906): apolipoprotein C-I [K22286]
* APOC2 (122493904): apolipoprotein C-II [K22287]
* ANGPTL3 (122480584): angiopoietin-like 3 [K22288]
* ANGPTL8 (122486889): angiopoietin-like 8 [K22289]
* LRPAP1 (122479101): alpha-2-macroglobulin receptor-associated protein [K22290]

The pathway described above: Cholesterol metabolism - Prionailurus bengalensis (leopard cat)
KEGG pathway pbg04979
Class: Organismal Systems > Digestive system
